Streptomycin biosynthesis in Methanobacterium lacus
Subsystem of KBase model GCF_000191585.1, a genome-scale metabolic model of Methanobacterium lacus. It holds 6 reactions and 5 genes.
The model file names no subsystems; reactions are grouped by the subsystem or pathway that their identifiers have in BiGG, VMH, KEGG or MetaCyc, so a group may be only a fragment of its pathway.

reaction | equation | compartment | EC | gene rule | PMID
rxn01675_c0: dTTP:alpha-D-glucose-1-phosphate thymidylyltransferase | Glucose-1-phosphate + TTP ⇌ PPi + dTDPglucose | cytosol | 2.7.7.24 | rfbA | -
rxn01997_c0: dTDPglucose 4,6-hydro-lyase | dTDPglucose → H2O + dTDP-4-oxo-6-deoxy-D-glucose | cytosol | 4.2.1.46 | rfbB | -
rxn02000_c0: dTDP-4-dehydro-6-deoxy-D-glucose 3,5-epimerase | dTDP-4-oxo-6-deoxy-D-glucose ⇌ dTDP-4-oxo-L-rhamnose | cytosol | 5.1.3.13 | rfbC | -
rxn02003_c0: dTDP-6-deoxy-L-mannose:NADP+ 4-oxidoreductase | NADP + dTDP-rhamnose ⇌ NADPH + H+ + dTDP-4-oxo-L-rhamnose | cytosol | 1.1.1.133 | rfbD | -
rxn00883_c0: 1D-myo-Inositol 3-phosphate phosphohydrolase | H2O + Inositol 3-phosphate → Phosphate + L-Inositol | cytosol | 3.1.3.25 | METBO_RS11595 | -
rxn00879_c0: myo-Inositol:NAD+ 2-oxidoreductase | NAD + L-Inositol → NADH + H+ + 2-Inosose | cytosol | 1.1.1.18 | - | -

Genes: rfbC, rfbB, rfbA, METBO_RS11595, rfbD